Cell Envelope Biosynthesis in Chromohalobacter japonicus CJ
Subsystem of EMBL GEMs Chromohalobacter japonicus CJ, a genome-scale metabolic model of Chromohalobacter japonicus CJ. It holds 116 reactions and 47 genes.
The model file names no subsystems; reactions are grouped by the subsystem or pathway that their identifiers have in BiGG, VMH, KEGG or MetaCyc, so a group may be only a fragment of its pathway.

1. 3-oxoacyl-[acyl-carrier-protein] reductase (n-C4:0) (3OAR40), EC 1.1.1.100
   Acetoacetyl-ACP + H+ + NADPH <=> (3R)-3-Hydroxyacyl-[acyl-carrier protein] + NADP+  (cytosol)
   Genes: WP_040242762.1 or WP_040242893.1 or WP_040243373.1 or WP_040244732.1

2. 3-hydroxyacyl-[acyl-carrier-protein] dehydratase (n-C4:0) (3HAD40), EC 4.2.1.58
   (3R)-3-Hydroxyacyl-[acyl-carrier protein] => But-2-enoyl-[acyl-carrier protein] + H2O  (cytosol)
   Genes: WP_040239351.1 or WP_040239562.1

3. Enoyl-[acyl-carrier-protein] reductase (NADH) (n-C4:0) (EAR40x), EC 2.3.1.-
   But-2-enoyl-[acyl-carrier protein] + H+ + NADH => Butyryl-ACP (n-C4:0ACP) + NAD+  (cytosol)

4. 3-oxoacyl-[acyl-carrier-protein] synthase (n-C6:0) (3OAS60), EC 2.3.1.86
   Butyryl-ACP (n-C4:0ACP) + H+ + Malonyl-[acyl-carrier protein] => 3-Oxohexanoyl-[acyl-carrier protein] + Acyl carrier protein + CO2  (cytosol)
   Genes: WP_040239353.1 or WP_040242756.1 or WP_040243661.1 or WP_040243834.1

5. 3-oxoacyl-[acyl-carrier-protein] reductase (n-C6:0) (3OAR60), EC 2.3.1.86
   3-Oxohexanoyl-[acyl-carrier protein] + H+ + NADPH <=> (R)-3-Hydroxyhexanoyl-[acyl-carrier protein] + NADP+  (cytosol)
   Genes: WP_040242762.1 or WP_040242893.1 or WP_040243373.1 or WP_040244732.1

6. 3-hydroxyacyl-[acyl-carrier-protein] dehydratase (n-C6:0) (3HAD60), EC 4.2.1.59
   (R)-3-Hydroxyhexanoyl-[acyl-carrier protein] => H2O + Trans-Hex-2-enoyl-[acyl-carrier protein]  (cytosol)
   Genes: WP_040239351.1 or WP_040239562.1

7. Enoyl-[acyl-carrier-protein] reductase (NADH) (n-C6:0) (EAR60x), EC 2.3.1.-
   H+ + NADH + Trans-Hex-2-enoyl-[acyl-carrier protein] => Hexanoyl-ACP (n-C6:0ACP) + NAD+  (cytosol)

8. 3-oxoacyl-[acyl-carrier-protein] synthase (n-C8:0) (3OAS80), EC 2.3.1.86
   H+ + Hexanoyl-ACP (n-C6:0ACP) + Malonyl-[acyl-carrier protein] => 3-Oxooctanoyl-[acyl-carrier protein] + Acyl carrier protein + CO2  (cytosol)
   Genes: WP_040239353.1 or WP_040242756.1 or WP_040243661.1 or WP_040243834.1

9. 3-oxoacyl-[acyl-carrier-protein] reductase (n-C8:0) (3OAR80), EC 2.3.1.86
   3-Oxooctanoyl-[acyl-carrier protein] + H+ + NADPH <=> (R)-3-Hydroxyoctanoyl-[acyl-carrier protein] + NADP+  (cytosol)
   Genes: WP_040242762.1 or WP_040242893.1 or WP_040243373.1 or WP_040244732.1

10. 3-hydroxyacyl-[acyl-carrier-protein] dehydratase (n-C8:0) (3HAD80), EC 4.2.1.59
   (R)-3-Hydroxyoctanoyl-[acyl-carrier protein] => H2O + Trans-Oct-2-enoyl-[acyl-carrier protein]  (cytosol)
   Genes: WP_040239351.1 or WP_040239562.1

11. Enoyl-[acyl-carrier-protein] reductase (NADPH) (n-C8:0) (EAR80y), EC 2.3.1.86
   H+ + NADPH + Trans-Oct-2-enoyl-[acyl-carrier protein] => NADP+ + Octanoyl-ACP (n-C8:0ACP)  (cytosol)

12. 3-oxoacyl-[acyl-carrier-protein] synthase (n-C10:0) (3OAS100), EC 2.3.1.86
   H+ + Malonyl-[acyl-carrier protein] + Octanoyl-ACP (n-C8:0ACP) => 3-Oxodecanoyl-[acyl-carrier protein] + Acyl carrier protein + CO2  (cytosol)
   Genes: WP_040239353.1 or WP_040242756.1 or WP_040243661.1 or WP_040243834.1

13. 3-oxoacyl-[acyl-carrier-protein] reductase (n-C10:0) (3OAR100), EC 2.3.1.86
   3-Oxodecanoyl-[acyl-carrier protein] + H+ + NADPH <=> (R)-3-Hydroxydecanoyl-[acyl-carrier protein] + NADP+  (cytosol)
   Genes: WP_040242762.1 or WP_040242893.1 or WP_040243373.1 or WP_040244732.1

14. 3-hydroxyacyl-[acyl-carrier-protein] dehydratase (n-C10:0) (3HAD100), EC 4.2.1.59
   (R)-3-Hydroxydecanoyl-[acyl-carrier protein] => H2O + Trans-Dec-2-enoyl-[acyl-carrier protein]  (cytosol)
   Genes: WP_040239351.1 or WP_040239562.1

15. Trans-2-decenoyl-ACP isomerase (T2DECAI)
   Trans-Dec-2-enoyl-[acyl-carrier protein] <=> Cis-dec-3-enoyl-[acyl-carrier protein] (n-C10:1)  (cytosol)
   Genes: WP_040239351.1

16. 3-oxoacyl-[acyl-carrier-protein] synthase (n-C12:1) (3OAS121), EC 2.3.1.41
   Cis-dec-3-enoyl-[acyl-carrier protein] (n-C10:1) + H+ + Malonyl-[acyl-carrier protein] => 3-oxo-cis-dodec-5-enoyl-[acyl-carrier protein] + Acyl carrier protein + CO2  (cytosol)
   Genes: WP_040239353.1 or WP_040242756.1 or WP_040243834.1

17. 3-oxoacyl-[acyl-carrier-protein] reductase (n-C12:1) (3OAR121), EC 1.1.1.100
   3-oxo-cis-dodec-5-enoyl-[acyl-carrier protein] + H+ + NADPH => (R)-3-hydroxy-cis-dodec-5-enoyl-[acyl-carrier protein] + NADP+  (cytosol)
   Genes: WP_040242762.1 or WP_040242893.1 or WP_040243373.1 or WP_040244732.1

18. 3-hydroxyacyl-[acyl-carrier-protein] dehydratase (n-C12:1) (3HAD121), EC 4.2.1.61
   (R)-3-hydroxy-cis-dodec-5-enoyl-[acyl-carrier protein] => H2O + Trans-3-cis-5-dodecenoyl-[acyl-carrier protein]  (cytosol)
   Genes: WP_040239351.1 or WP_040239562.1

19. Enoyl-[acyl-carrier-protein] reductase (NADPH) (n-C12:1) (EAR121y), EC 1.3.1.10
   H+ + NADPH + Trans-3-cis-5-dodecenoyl-[acyl-carrier protein] => Cis-dodec-5-enoyl-[acyl-carrier protein] (n-C12:1) + NADP+  (cytosol)

20. 3-oxoacyl-[acyl-carrier-protein] synthase (n-C14:1) (3OAS141), EC 2.3.1.41
   Cis-dodec-5-enoyl-[acyl-carrier protein] (n-C12:1) + H+ + Malonyl-[acyl-carrier protein] => 3-oxo-cis-myristol-7-eoyl-[acyl-carrier protein] + Acyl carrier protein + CO2  (cytosol)
   Genes: WP_040239353.1 or WP_040242756.1 or WP_040243834.1

21. 3-oxoacyl-[acyl-carrier-protein] reductase (n-C14:1) (3OAR141), EC 1.1.1.100
   3-oxo-cis-myristol-7-eoyl-[acyl-carrier protein] + H+ + NADPH => (R)-3-hydroxy-cis-myristol-7-eoyl-[acyl-carrier protein] + NADP+  (cytosol)
   Genes: WP_040242762.1 or WP_040242893.1 or WP_040243373.1 or WP_040244732.1

22. 3-hydroxyacyl-[acyl-carrier-protein] dehydratase (n-C14:1) (3HAD141), EC 4.2.1.61
   (R)-3-hydroxy-cis-myristol-7-eoyl-[acyl-carrier protein] => H2O + Trans-3-cis-7-myristoleoyl-[acyl-carrier protein]  (cytosol)
   Genes: WP_040239351.1 or WP_040239562.1

23. Enoyl-[acyl-carrier-protein] reductase (NADH) (n-C14:1) (EAR141x), EC 1.3.1.9
   H+ + NADH + Trans-3-cis-7-myristoleoyl-[acyl-carrier protein] => NAD+ + Cis-tetradec-7-enoyl-[acyl-carrier protein] (n-C14:1)  (cytosol)

24. 3-oxoacyl-[acyl-carrier-protein] synthase (n-C16:1) (3OAS161), EC 2.3.1.41
   H+ + Malonyl-[acyl-carrier protein] + Cis-tetradec-7-enoyl-[acyl-carrier protein] (n-C14:1) => 3-oxo-cis-palm-9-eoyl-[acyl-carrier protein] + Acyl carrier protein + CO2  (cytosol)
   Genes: WP_040239353.1 or WP_040242756.1 or WP_040243834.1

25. 3-oxoacyl-[acyl-carrier-protein] reductase (n-C16:1) (3OAR161), EC 1.1.1.100
   3-oxo-cis-palm-9-eoyl-[acyl-carrier protein] + H+ + NADPH => (R)-3-hydroxy-cis-palm-9-eoyl-[acyl-carrier protein] + NADP+  (cytosol)
   Genes: WP_040242762.1 or WP_040242893.1 or WP_040243373.1 or WP_040244732.1

26. 3-hydroxyacyl-[acyl-carrier-protein] dehydratase (n-C16:1) (3HAD161), EC 4.2.1.61
   (R)-3-hydroxy-cis-palm-9-eoyl-[acyl-carrier protein] => H2O + Trans-3-cis-9-palmitoleoyl-[acyl-carrier protein]  (cytosol)
   Genes: WP_040239351.1 or WP_040239562.1

27. Enoyl-[acyl-carrier-protein] reductase (NADH) (n-C16:1) (EAR161x), EC 1.3.1.9
   H+ + NADH + Trans-3-cis-9-palmitoleoyl-[acyl-carrier protein] => Cis-hexadec-9-enoyl-[acyl-carrier protein] (n-C16:1) + NAD+  (cytosol)

28. 3-oxoacyl-[acyl-carrier-protein] synthase (n-C18:1) (3OAS181), EC 2.3.1.179
   H+ + Cis-hexadec-9-enoyl-[acyl-carrier protein] (n-C16:1) + Malonyl-[acyl-carrier protein] => 3-oxo-cis-vacc-11-enoyl-[acyl-carrier protein] + Acyl carrier protein + CO2  (cytosol)
   Genes: WP_040239353.1 or WP_040242756.1 or WP_040243661.1 or WP_040243834.1

29. 3-oxoacyl-[acyl-carrier-protein] reductase (n-C18:1) (3OAR181), EC 1.1.1.100
   3-oxo-cis-vacc-11-enoyl-[acyl-carrier protein] + H+ + NADPH => (R)-3-hydroxy-cis-vacc-11-enoyl-[acyl-carrier protein] + NADP+  (cytosol)
   Genes: WP_040242762.1 or WP_040242893.1 or WP_040243373.1 or WP_040244732.1

30. 3-hydroxyacyl-[acyl-carrier-protein] dehydratase (n-C18:1) (3HAD181), EC 4.2.1.61
   (R)-3-hydroxy-cis-vacc-11-enoyl-[acyl-carrier protein] => H2O + Trans-3-cis-11-vacceoyl-[acyl-carrier protein]  (cytosol)
   Genes: WP_040239351.1 or WP_040239562.1

31. Enoyl-[acyl-carrier-protein] reductase (NADH) (n-C18:1) (EAR181x), EC 1.3.1.9
   H+ + NADH + Trans-3-cis-11-vacceoyl-[acyl-carrier protein] => NAD+ + Cis-octadec-11-enoyl-[acyl-carrier protein] (n-C18:1)  (cytosol)

32. Acyl-[acyl-carrier-protein] synthetase (n-C14:0) (AACPS1), EC 6.2.1.20
   Acyl carrier protein + ATP + Tetradecanoate (n-C14:0) => AMP + Myristoyl-ACP (n-C14:0ACP) + Diphosphate  (cytosol)
   Genes: WP_040243125.1

33. 3-oxoacyl-[acyl-carrier-protein] synthase (n-C16:0) (3OAS160), EC 2.3.1.86
   H+ + Malonyl-[acyl-carrier protein] + Myristoyl-ACP (n-C14:0ACP) => 3-Oxohexadecanoyl-[acyl-carrier protein] + Acyl carrier protein + CO2  (cytosol)
   Genes: WP_040239353.1 or WP_040242756.1 or WP_040243661.1 or WP_040243834.1

34. 3-oxoacyl-[acyl-carrier-protein] reductase (n-C16:0) (3OAR160), EC 2.3.1.86
   3-Oxohexadecanoyl-[acyl-carrier protein] + H+ + NADPH <=> R-3-hydroxypalmitoyl-[acyl-carrier protein] + NADP+  (cytosol)
   Genes: WP_040242762.1 or WP_040242893.1 or WP_040243373.1 or WP_040244732.1

35. 3-hydroxyacyl-[acyl-carrier-protein] dehydratase (n-C16:0) (3HAD160), EC 4.2.1.59
   R-3-hydroxypalmitoyl-[acyl-carrier protein] => H2O + Trans-Hexadec-2-enoyl-[acyl-carrier protein]  (cytosol)
   Genes: WP_040239351.1 or WP_040239562.1

36. Enoyl-[acyl-carrier-protein] reductase (NADH) (n-C16:0) (EAR160x), EC 1.3.1.9
   H+ + NADH + Trans-Hexadec-2-enoyl-[acyl-carrier protein] => NAD+ + Palmitoyl-ACP (n-C16:0ACP)  (cytosol)

37. 3-oxoacyl-[acyl-carrier-protein] synthase (n-C18:0) (3OAS180), EC 2.3.1.41
   H+ + Malonyl-[acyl-carrier protein] + Palmitoyl-ACP (n-C16:0ACP) => 3-Oxooctadecanoyl-[acyl-carrier protein] + Acyl carrier protein + CO2  (cytosol)
   Genes: WP_040239353.1 or WP_040242756.1 or WP_040243661.1 or WP_040243834.1

38. 3-oxoacyl-[acyl-carrier-protein] reductase (n-C18:0) (3OAR180), EC 1.1.1.100
   3-Oxooctadecanoyl-[acyl-carrier protein] + H+ + NADPH <=> (R)-3-Hydroxyoctadecanoyl-[acyl-carrier protein] + NADP+  (cytosol)
   Genes: WP_040242762.1 or WP_040242893.1 or WP_040243373.1 or WP_040244732.1

39. 3-hydroxyacyl-[acyl-carrier-protein] dehydratase (n-C18:0) (3HAD180), EC 4.2.1.61
   (R)-3-Hydroxyoctadecanoyl-[acyl-carrier protein] => H2O + Trans-octadec-2-enoyl-[acyl-carrier protein]  (cytosol)
   Genes: WP_040239351.1 or WP_040239562.1

40. Enoyl-[acyl-carrier-protein] reductase (NADH) (n-C18:0) (EAR180x), EC 1.3.1.9
   H+ + NADH + Trans-octadec-2-enoyl-[acyl-carrier protein] => NAD+ + Octadecanoyl-ACP (n-C18:0ACP)  (cytosol)

41. Acyl-[acyl-carrier-protein] synthetase  (n-C14:1) (AACPS2), EC 6.2.1.20
   Acyl carrier protein + ATP + Tetradecenoate (n-C14:1) => AMP + Diphosphate + Cis-tetradec-7-enoyl-[acyl-carrier protein] (n-C14:1)  (cytosol)
   Genes: WP_040243125.1

42. Fatty-acyl-ACP hydrolase (FA141ACPHi), EC 3.1.2.14
   H2O + Cis-tetradec-7-enoyl-[acyl-carrier protein] (n-C14:1) => Acyl carrier protein + H+ + Tetradecenoate (n-C14:1)  (cytosol)
   Genes: WP_040241220.1

43. Acyl-[acyl-carrier-protein] synthetase  (n-C16:0) (AACPS3), EC 6.2.1.20
   Acyl carrier protein + ATP + Hexadecanoate (n-C16:0) => AMP + Palmitoyl-ACP (n-C16:0ACP) + Diphosphate  (cytosol)
   Genes: WP_040243125.1

44. Fatty-acyl-ACP hydrolase (FA160ACPHi), EC 3.1.2.14
   H2O + Palmitoyl-ACP (n-C16:0ACP) => Acyl carrier protein + H+ + Hexadecanoate (n-C16:0)  (cytosol)
   Genes: WP_040241220.1

45. Acyl-[acyl-carrier-protein] synthetase  (n-C16:1) (AACPS4)
   Acyl carrier protein + ATP + Hexadecenoate (n-C16:1) => AMP + Cis-hexadec-9-enoyl-[acyl-carrier protein] (n-C16:1) + Diphosphate  (cytosol)
   Genes: WP_040243125.1

46. Fatty-acyl-ACP hydrolase (FA161ACPHi), EC 3.1.2.14
   H2O + Cis-hexadec-9-enoyl-[acyl-carrier protein] (n-C16:1) => Acyl carrier protein + H+ + Hexadecenoate (n-C16:1)  (cytosol)
   Genes: WP_040241220.1

47. Acyl-[acyl-carrier-protein] synthetase  (n-C18:1) (AACPS5)
   Acyl carrier protein + ATP + Octadecenoate (n-C18:1) => AMP + Cis-octadec-11-enoyl-[acyl-carrier protein] (n-C18:1) + Diphosphate  (cytosol)
   Genes: WP_040243125.1

48. Acyl-[acyl-carrier-protein] synthetase  (n-C18:0) (AACPS6), EC 6.2.1.20
   Acyl carrier protein + ATP + Octadecanoate (n-C18:0) => AMP + Octadecanoyl-ACP (n-C18:0ACP) + Diphosphate  (cytosol)
   Genes: WP_040243125.1

49. Acyl-[acyl-carrier-protein] synthetase  (n-C12:0) (AACPS7), EC 6.2.1.
   Acyl carrier protein + ATP + Dodecanoate (n-C12:0) => AMP + Dodecanoyl-ACP (n-C12:0ACP) + Diphosphate  (cytosol)
   Genes: WP_040243125.1

50. 3-oxoacyl-[acyl-carrier-protein] synthase (n-C14:0) (3OAS140), EC 2.3.1.86
   Dodecanoyl-ACP (n-C12:0ACP) + H+ + Malonyl-[acyl-carrier protein] => 3-Oxotetradecanoyl-[acyl-carrier protein] + Acyl carrier protein + CO2  (cytosol)
   Genes: WP_040239353.1 or WP_040242756.1 or WP_040243661.1 or WP_040243834.1

51. 3-oxoacyl-[acyl-carrier-protein] reductase (n-C14:0) (3OAR140), EC 2.3.1.86
   3-Oxotetradecanoyl-[acyl-carrier protein] + H+ + NADPH <=> (R)-3-Hydroxytetradecanoyl-[acyl-carrier protein] + NADP+  (cytosol)
   Genes: WP_040242762.1 or WP_040242893.1 or WP_040243373.1 or WP_040244732.1

52. 3-hydroxyacyl-[acyl-carrier-protein] dehydratase (n-C14:0) (3HAD140), EC 4.2.1.59
   (R)-3-Hydroxytetradecanoyl-[acyl-carrier protein] => H2O + Trans-Tetradec-2-enoyl-[acyl-carrier protein]  (cytosol)
   Genes: WP_040239351.1 or WP_040239562.1

53. Enoyl-[acyl-carrier-protein] reductase (NADPH) (n-C14:0) (EAR140y), EC 2.3.1.86
   H+ + NADPH + Trans-Tetradec-2-enoyl-[acyl-carrier protein] => Myristoyl-ACP (n-C14:0ACP) + NADP+  (cytosol)

54. Fatty-acyl-ACP hydrolase (FA140ACPHi), EC 3.1.2.14
   H2O + Myristoyl-ACP (n-C14:0ACP) => Acyl carrier protein + H+ + Tetradecanoate (n-C14:0)  (cytosol)
   Genes: WP_040241220.1

55. Acyl-[acyl-carrier-protein] synthetase  (n-C10:0) (AACPS8), EC 6.2.1.20
   Acyl carrier protein + ATP + Decanoate (n-C10:0) => AMP + Decanoyl-ACP (n-C10:0ACP) + Diphosphate  (cytosol)
   Genes: WP_040243125.1

56. 3-oxoacyl-[acyl-carrier-protein] synthase (n-C12:0) (3OAS120), EC 2.3.1.86
   Decanoyl-ACP (n-C10:0ACP) + H+ + Malonyl-[acyl-carrier protein] => 3-Oxododecanoyl-[acyl-carrier protein] + Acyl carrier protein + CO2  (cytosol)
   Genes: WP_040239353.1 or WP_040242756.1 or WP_040243661.1 or WP_040243834.1

57. 3-oxoacyl-[acyl-carrier-protein] reductase (n-C12:0) (3OAR120), EC 2.3.1.86
   3-Oxododecanoyl-[acyl-carrier protein] + H+ + NADPH <=> (R)-3-Hydroxydodecanoyl-[acyl-carrier protein] + NADP+  (cytosol)
   Genes: WP_040242762.1 or WP_040242893.1 or WP_040243373.1 or WP_040244732.1

58. 3-hydroxyacyl-[acyl-carrier-protein] dehydratase (n-C12:0) (3HAD120), EC 4.2.1.59
   (R)-3-Hydroxydodecanoyl-[acyl-carrier protein] => H2O + Trans-Dodec-2-enoyl-[acyl-carrier protein]  (cytosol)
   Genes: WP_040239351.1 or WP_040239562.1

59. Enoyl-[acyl-carrier-protein] reductase (NADH) (n-C12:0) (EAR120x), EC 2.3.1.-
   H+ + NADH + Trans-Dodec-2-enoyl-[acyl-carrier protein] => Dodecanoyl-ACP (n-C12:0ACP) + NAD+  (cytosol)

60. Fatty-acyl-ACP hydrolase (FA120ACPHi), EC 3.1.2.21
   Dodecanoyl-ACP (n-C12:0ACP) + H2O => Acyl carrier protein + Dodecanoate (n-C12:0) + H+  (cytosol)
   Genes: WP_040241220.1

61. Acyl-[acyl-carrier-protein] synthetase  (n-C8:0) (AACPS9), EC 6.2.1.
   Acyl carrier protein + ATP + Octanoate (n-C8:0) => AMP + Octanoyl-ACP (n-C8:0ACP) + Diphosphate  (cytosol)
   Genes: WP_040243125.1

62. Fatty-acyl-ACP hydrolase (FA80ACPHi), EC 3.1.2.21
   H2O + Octanoyl-ACP (n-C8:0ACP) => Acyl carrier protein + H+ + Octanoate (n-C8:0)  (cytosol)
   Genes: WP_040241220.1

63. Fatty-acyl-ACP hydrolase (FA100ACPHi), EC 3.1.2.21
   Decanoyl-ACP (n-C10:0ACP) + H2O => Acyl carrier protein + Decanoate (n-C10:0) + H+  (cytosol)
   Genes: WP_040241220.1

64. D-alanine-D-alanine ligase (reversible) (ALAALAr), EC 6.3.2.4
   2 D-Alanine + ATP <=> ADP + D-Alanyl-D-alanine + H+ + Phosphate  (cytosol)
   Genes: WP_040241762.1

65. UDP-N-acetylmuramoyl-L-alanyl-D-glutamyl-meso-2,6-diaminopimeloyl-D-alanyl-D-alanine synthetase (UGMDDS), EC 6.3.2.10
   D-Alanyl-D-alanine + ATP + UDP-N-acetylmuramoyl-L-alanyl-D-gamma-glutamyl-meso-2,6-diaminopimelate => ADP + H+ + Phosphate + UDP-N-acetylmuramoyl-L-alanyl-D-glutamyl-meso-2,6-diaminopimeloyl-D-alanyl-D-alanine  (cytosol)
   Genes: WP_040241773.1

66. Phospho-N-acetylmuramoyl-pentapeptide-transferase (meso-2,6-diaminopimelate) (PAPPT3), EC 2.7.8.13
   Undecaprenyl phosphate + UDP-N-acetylmuramoyl-L-alanyl-D-glutamyl-meso-2,6-diaminopimeloyl-D-alanyl-D-alanine => Undecaprenyl-diphospho-N-acetylmuramoyl-L-alanyl-D-glutamyl-meso-2,6-diaminopimeloyl-D-alanyl-D-alanine + UMP  (cytosol)
   Genes: WP_040241771.1

67. UDP-N-acetylglucosamine-N-acetylmuramyl-(pentapeptide)pyrophosphoryl-undecaprenol N-acetylglucosamine transferase (UAGPT3), EC 2.4.1.227
   UDP-N-acetyl-D-glucosamine + Undecaprenyl-diphospho-N-acetylmuramoyl-L-alanyl-D-glutamyl-meso-2,6-diaminopimeloyl-D-alanyl-D-alanine => H+ + Undecaprenyl-diphospho-N-acetylmuramoyl-(N-acetylglucosamine)-L-ala-D-glu-meso-2,6-diaminopimeloyl-D-ala-D-ala + UDP  (cytosol)
   Genes: WP_082021282.1

68. Ethanolamine ammonia-lyase (ETHAAL), EC 4.3.1.7
   Ethanolamine => Acetaldehyde + Ammonium  (cytosol)

69. Fatty-acid-CoA thioesterase (octadecanoate) (FACOAE180), EC 3.1.2.2
   H2O + Stearoyl-CoA (n-C18:0CoA) => CoA + H+ + Octadecanoate (n-C18:0)  (cytosol)
   Genes: WP_040244627.1

70. Fatty-acid-CoA thioesterase (octadecenoate) (FACOAE181)
   H2O + Octadecenoyl-CoA (n-C18:1CoA) => CoA + H+ + Octadecenoate (n-C18:1)  (cytosol)
   Genes: WP_040244627.1

71. Fatty-acid-CoA ligase (decanoate transport via vectoral Co-A coupling) (FACOAL100t2pp)
   ATP [cytosol] + CoA [cytosol] + Decanoate (n-C10:0) [periplasm] + H+ [periplasm] => AMP [cytosol] + Decanoyl-CoA (n-C10:0CoA) [cytosol] + H+ [cytosol] + Diphosphate [cytosol]
   Genes: WP_040243837.1

72. Fatty-acid-CoA thioesterase (decanoate) (FACOAE100), EC 3.1.2.2
   Decanoyl-CoA (n-C10:0CoA) + H2O => CoA + Decanoate (n-C10:0) + H+  (cytosol)
   Genes: WP_040244627.1

73. Fatty-acid-CoA ligase (dodecanoate transport via vectoral Co-A coupling) (FACOAL120t2pp)
   ATP [cytosol] + CoA [cytosol] + Dodecanoate (n-C12:0) [periplasm] + H+ [periplasm] => AMP [cytosol] + Dodecanoyl-CoA (n-C12:0CoA) [cytosol] + H+ [cytosol] + Diphosphate [cytosol]
   Genes: WP_040243837.1

74. Fatty-acid-CoA thioesterase (dodecanoate) (FACOAE120), EC 3.1.2.2
   Dodecanoyl-CoA (n-C12:0CoA) + H2O => CoA + Dodecanoate (n-C12:0) + H+  (cytosol)
   Genes: WP_040244627.1

75. Fatty-acid-CoA ligase (tetradecanoate transport via vectoral Co-A coupling) (FACOAL140t2pp)
   ATP [cytosol] + CoA [cytosol] + H+ [periplasm] + Tetradecanoate (n-C14:0) [periplasm] => AMP [cytosol] + H+ [cytosol] + Diphosphate [cytosol] + Tetradecanoyl-CoA (n-C14:0CoA) [cytosol]
   Genes: WP_040243837.1

76. Fatty-acid-CoA thioesterase (tetradecanoate) (FACOAE140), EC 3.1.2.2
   H2O + Tetradecanoyl-CoA (n-C14:0CoA) => CoA + H+ + Tetradecanoate (n-C14:0)  (cytosol)
   Genes: WP_040243032.1 or WP_040244627.1

77. Fatty-acid-CoA ligase (tetradecenoate transport via vectoral Co-A coupling) (FACOAL141t2pp)
   ATP [cytosol] + CoA [cytosol] + H+ [periplasm] + Tetradecenoate (n-C14:1) [periplasm] => AMP [cytosol] + H+ [cytosol] + Diphosphate [cytosol] + Tetradecenoyl-CoA (n-C14:1CoA) [cytosol]

78. Fatty-acid-CoA thioesterase (tetradecenoate) (FACOAE141)
   H2O + Tetradecenoyl-CoA (n-C14:1CoA) => CoA + H+ + Tetradecenoate (n-C14:1)  (cytosol)
   Genes: WP_040244627.1

79. Fatty-acid-CoA ligase (hexadecanoate transport via vectoral Co-A coupling) (FACOAL160t2pp)
   ATP [cytosol] + CoA [cytosol] + H+ [periplasm] + Hexadecanoate (n-C16:0) [periplasm] => AMP [cytosol] + H+ [cytosol] + Palmitoyl-CoA (n-C16:0CoA) [cytosol] + Diphosphate [cytosol]
   Genes: WP_040243837.1

80. Fatty-acid-CoA thioesterase (hexadecanoate) (FACOAE160), EC 3.1.2.22
   H2O + Palmitoyl-CoA (n-C16:0CoA) => CoA + H+ + Hexadecanoate (n-C16:0)  (cytosol)
   Genes: WP_040243032.1 or WP_040244627.1

81. Fatty-acid-CoA ligase (hexadecenoate transport via vectoral Co-A coupling) (FACOAL161t2pp)
   ATP [cytosol] + CoA [cytosol] + H+ [periplasm] + Hexadecenoate (n-C16:1) [periplasm] => AMP [cytosol] + H+ [cytosol] + Hexadecenoyl-CoA (n-C16:1CoA) [cytosol] + Diphosphate [cytosol]

82. Fatty-acid-CoA thioesterase (hexadecenoate) (FACOAE161)
   H2O + Hexadecenoyl-CoA (n-C16:1CoA) => CoA + H+ + Hexadecenoate (n-C16:1)  (cytosol)
   Genes: WP_040243032.1 or WP_040244627.1

83. Fatty-acid-CoA ligase (hexanoate transport via vectoral Co-A coupling) (FACOAL60t2pp)
   ATP [cytosol] + CoA [cytosol] + H+ [periplasm] + Hexanoate (n-C6:0) [periplasm] => AMP [cytosol] + H+ [cytosol] + Hexanoyl-CoA (n-C6:0CoA) [cytosol] + Diphosphate [cytosol]
   Genes: WP_040243837.1

84. Fatty-acid-CoA thioesterase (hexanoate) (FACOAE60)
   H2O + Hexanoyl-CoA (n-C6:0CoA) => CoA + H+ + Hexanoate (n-C6:0)  (cytosol)
   Genes: WP_040244627.1

85. Fatty-acid-CoA ligase (octanoate transport via vectoral Co-A coupling) (FACOAL80t2pp)
   ATP [cytosol] + CoA [cytosol] + H+ [periplasm] + Octanoate (n-C8:0) [periplasm] => AMP [cytosol] + H+ [cytosol] + Octanoyl-CoA (n-C8:0CoA) [cytosol] + Diphosphate [cytosol]
   Genes: WP_040243837.1

86. Fatty-acid-CoA thioesterase (octanoate) (FACOAE80)
   H2O + Octanoyl-CoA (n-C8:0CoA) => CoA + H+ + Octanoate (n-C8:0)  (cytosol)
   Genes: WP_040244627.1

87. Glucosamine-1-phosphate N-acetyltransferase (G1PACT), EC 2.3.1.157
   Acetyl-CoA + D-Glucosamine 1-phosphate => N-Acetyl-D-glucosamine 1-phosphate + CoA + H+  (cytosol)
   Genes: WP_040240280.1

88. UDP-N-acetylglucosamine diphosphorylase (UAGDP), EC 2.7.7.23
   N-Acetyl-D-glucosamine 1-phosphate + H+ + UTP => Diphosphate + UDP-N-acetyl-D-glucosamine  (cytosol)
   Genes: WP_040240280.1

89. UDP-N-acetylglucosamine 1-carboxyvinyltransferase (UAGCVT), EC 2.5.1.7
   Phosphoenolpyruvate + UDP-N-acetyl-D-glucosamine => Phosphate + UDP-N-acetyl-3-O-(1-carboxyvinyl)-D-glucosamine  (cytosol)
   Genes: WP_040241817.1

90. UDP-N-acetylenolpyruvoylglucosamine reductase (UAPGR), EC 1.3.1.98
   H+ + NADPH + UDP-N-acetyl-3-O-(1-carboxyvinyl)-D-glucosamine => NADP+ + UDP-N-acetylmuramate  (cytosol)
   Genes: WP_040243677.1

91. UDP-N-acetylmuramoyl-L-alanine synthetase (UAMAS), EC 6.3.2.8
   L-Alanine + ATP + UDP-N-acetylmuramate => ADP + H+ + Phosphate + UDP-N-acetylmuramoyl-L-alanine  (cytosol)
   Genes: WP_040241765.1

92. UDP-N-acetylmuramoyl-L-alanyl-D-glutamate synthetase (UAMAGS), EC 6.3.2.9
   ATP + D-Glutamate + UDP-N-acetylmuramoyl-L-alanine => ADP + H+ + Phosphate + UDP-N-acetylmuramoyl-L-alanyl-D-glutamate  (cytosol)
   Genes: WP_040241769.1

93. UDP-N-acetylmuramoyl-L-alanyl-D-glutamyl-meso-2,6-diaminopimelate synthetase (UAAGDS), EC 6.3.2.13
   Meso-2,6-Diaminoheptanedioate + ATP + UDP-N-acetylmuramoyl-L-alanyl-D-glutamate => ADP + H+ + Phosphate + UDP-N-acetylmuramoyl-L-alanyl-D-gamma-glutamyl-meso-2,6-diaminopimelate  (cytosol)
   Genes: WP_040241776.1

94. Alpha-D-glucose cytidylyltransferase (G1PCTYT), EC 2.7.7.33
   CTP + D-Glucose 1-phosphate + H+ <=> Diphosphate + CDP-glucose  (cytosol)

95. CDP glucose 4 6 dehydratase (CDPGLC46DH), EC 4.2.1.45
   CDP-glucose => H2O + CDP-4-dehydro-6-deoxy-D-glucose  (cytosol)

96. CDP 4 dehydro 6 deoxyglucose reductase (CDP4D6DGLCRx)
   H+ + NADH + CDP-4-dehydro-6-deoxy-D-glucose => H2O + NAD+ + CDP-4-dehydro-3-6-dideoxy-D-glucose  (cytosol)

97. CDP abequose synthase (CDPABEQS)
   H+ + NADH + CDP-4-dehydro-3-6-dideoxy-D-glucose => NAD+ + CDP-abequose  (cytosol)

98. Abequosyl transferase (UDCPAT)
   CDP-abequose + Undecaprenyl diphosphate galactose-rhamnose-mannose => CDP + H+ + Undecaprenyl diphosphate galactose-rhamnose-mannose-abequose  (cytosol)

99. O-antigen Acetyl-Transferase (OACT)
   Acetyl-CoA + Undecaprenyl diphosphate galactose-rhamnose-mannose-abequose => CoA + Undecaprenyl diphosphate galactose-rhamnose-mannose-abequose-acetyl  (cytosol)

100. Glucose-1-phosphate thymidylyltransferase (G1PTT), EC 2.7.7.24
   DTTP + D-Glucose 1-phosphate + H+ => DTDPglucose + Diphosphate  (cytosol)
   Genes: WP_040242517.1 or WP_040242800.1 or WP_098060073.1

101. DTDPglucose 4,6-dehydratase (TDPGDH), EC 4.2.1.46
   DTDPglucose => DTDP-4-dehydro-6-deoxy-D-glucose + H2O  (cytosol)
   Genes: WP_040242518.1 or WP_040242803.1

102. DTDP-4-dehydrorhamnose 3,5-epimerase (TDPDRE), EC 5.1.3.13
   DTDP-4-dehydro-6-deoxy-D-glucose => DTDP-4-dehydro-6-deoxy-L-mannose  (cytosol)
   Genes: WP_040242516.1

103. DTDP-4-dehydrorhamnose reductase (TDPDRR), EC 1.1.1.133
   DTDP-4-dehydro-6-deoxy-L-mannose + H+ + NADPH => DTDP-L-rhamnose + NADP+  (cytosol)
   Genes: WP_040242515.1 or WP_040242801.1

104. Rhamnosyl transferase (UDCPRT)
   DTDP-L-rhamnose + Undecaprenyl diphosphate galactose => DTDP + H+ + Undecaprenyl diphosphate galactose-rhamnose  (cytosol)

105. Mannosyl transferase (UDCPMT)
   GDP-D-mannose + Undecaprenyl diphosphate galactose-rhamnose => GDP + H+ + Undecaprenyl diphosphate galactose-rhamnose-mannose  (cytosol)

106. UTP-glucose-1-phosphate uridylyltransferase (irreversible) (GALUi), EC 2.7.7.9
   D-Glucose 1-phosphate + H+ + UTP => Diphosphate + UDPglucose  (cytosol)
   Genes: WP_040241121.1

107. UDPglucose 6-dehydrogenase (UDPGD), EC 1.1.1.22
   H2O + 2 NAD+ + UDPglucose => 3 H+ + 2 NADH + UDP-D-glucuronate  (cytosol)
   Genes: WP_040243516.1

108. Glutamine-fructose-6-phosphate transaminase (GF6PTA), EC 2.6.1.16
   D-Fructose 6-phosphate + L-Glutamine => D-Glucosamine 6-phosphate + L-Glutamate  (cytosol)
   Genes: WP_040240286.1 or WP_040244062.1

109. Phosphoglucosamine mutase (PGAMT), EC 5.4.2.10
   D-Glucosamine 1-phosphate <=> D-Glucosamine 6-phosphate  (cytosol)
   Genes: WP_040239927.1

110. Glutamate racemase (GLUR), EC 5.1.1.3
   D-Glutamate <=> L-Glutamate  (cytosol)
   Genes: WP_040243910.1

111. Myo-inositol 1-phosphatase (MI1PP), EC 3.1.3.25
   H2O + 1D-myo-Inositol 1-phosphate => Myo-Inositol + Phosphate  (cytosol)
   Genes: WP_040243416.1

112. Undecaprenyl-diphosphatase (UDCPDP)
   H2O + Undecaprenyl diphosphate => H+ + Phosphate + Undecaprenyl phosphate  (cytosol)
   Genes: WP_040243750.1 or WP_040244582.1

113. Undecaprenol-phosphate galactosephosphotransferase (UDCPGT)
   2 H+ + Undecaprenyl phosphate + UDPgalactose => UMP + Undecaprenyl diphosphate galactose  (cytosol)

114. Undecaprenyl phosphate 4-amino-4-deoxy L-arabinose synthase (UPLA4NT)
   Undecaprenyl phosphate + Uridine 5''-diphospho-{beta}-4-deoxy-4-amino-L-arabinose => Undecaprenyl phosphate-4-amino-4-deoxy-L-arabinose + UDP  (cytosol)
   Genes: WP_052445008.1 or WP_052445106.1

115. GDP-mannose phyrophosphatase (GDPMNP), EC 3.6.1.21
   GDP-D-mannose + H2O => GMP + 2 H+ + D-Mannose 1-phosphate  (cytosol)

116. Mannose-1-phosphate guanylyltransferase (GDP) (MAN1PT2), EC 2.7.7.22
   GDP + H+ + D-Mannose 1-phosphate => GDP-D-mannose + Phosphate  (cytosol)
   Genes: WP_040242796.1 or WP_040243508.1 or WP_040244477.1